Ligand: PMCH
Organism: Macaca mulatta

Receptors in cell-cell communication lists:
MCHR1 (Melanin-concentrating hormone receptor 1): listed by ConnectomeDB2025; inferred from the human pair; PMID 10421367, 10421368, 11375253, 11478907, 11839762
MCHR2 (Melanin-concentrating hormone receptor 2): listed by ConnectomeDB2025; inferred from the human pair; PMID 11274220, 11404457, 11416225, 11478907, 11839762